MapMan bin: Protein biosynthesis > aminoacyl-tRNA synthetase activities > glutamine-tRNA ligase
Species: Eucalyptus grandis
Database: MapMan bin assignment (PLAZA 5.0)
Identifier: 17.2.6
Parent bin: Protein biosynthesis > aminoacyl-tRNA synthetase activities

Genes assigned to this bin (1):
- LOC104433269 (glutamine--tRNA ligase, cytoplasmic)
